Dimethylallyl diphosphate biosynthesis in Chroogloeocystis siderophila 5.2 s.c.1

Class: Isoprenoid biosynthesis. Proteins placed by automatic annotation (unreviewed entries).

Sub-pathway: dimethylallyl diphosphate from (2E)-4-hydroxy-3-methylbutenyl diphosphate
Step 1 of 1: 4-hydroxy-3-methylbut-2-enyl diphosphate reductase (EC 1.17.7.4). Genes: ispH (NIES1031_02235, A0A1U7HYN5)
  dimethylallyl diphosphate + 2 oxidized [2Fe-2S]-[ferredoxin] + H2O = (2E)-4-hydroxy-3-methylbut-2-enyl diphosphate + 2 reduced [2Fe-2S]-[ferredoxin] + 2 H(+) [RHEA:24825]
  isopentenyl diphosphate + 2 oxidized [2Fe-2S]-[ferredoxin] + H2O = (2E)-4-hydroxy-3-methylbut-2-enyl diphosphate + 2 reduced [2Fe-2S]-[ferredoxin] + 2 H(+) [RHEA:24488]
